Wybutosine-tRNA(Phe) biosynthesis in Passerina amoena

Class: tRNA modification. Proteins placed by automatic annotation (unreviewed entries).

Member: tRNA(Phe) 7-[(3-amino-3-carboxypropyl)-4-demethylwyosine(37)-N(4)]-methyltransferase (EC 2.1.1.282). Genes: Tyw3 (PASAMO_R02029, A0A852DT41)
  4-demethyl-7-[(3S)-3-amino-3-carboxypropyl]wyosine(37) in tRNA(Phe) + S-adenosyl-L-methionine = 7-[(3S)-3-amino-3-carboxypropyl]wyosine(37) in tRNA(Phe) + S-adenosyl-L-homocysteine + H(+) [RHEA:36635]
Member: tRNA(Phe) {7-[3-amino-3-(methoxycarbonyl)propyl]wyosine(37)-N}-methoxycarbonyltransferase (EC 2.3.1.231); tRNA(Phe) [7-(3-amino-3-carboxypropyl)wyosine(37)-O]-methyltransferase (EC 2.1.1.290). Genes: Lcmt2 (PASAMO_R11151, A0A852DHL8)
  7-[(3S)-(3-amino-3-methoxycarbonyl)propyl]wyosine(37) in tRNA(Phe) + S-adenosyl-L-methionine + CO2 = wybutosine(37) in tRNA(Phe) + S-adenosyl-L-homocysteine + 2 H(+) [RHEA:37119]
  7-[(3S)-3-amino-3-carboxypropyl]wyosine(37) in tRNA(Phe) + S-adenosyl-L-methionine = 7-[(3S)-(3-amino-3-methoxycarbonyl)propyl]wyosine(37) in tRNA(Phe) + S-adenosyl-L-homocysteine [RHEA:36903]
